Sphingolipid metabolism - Enterobacter roggenkampii DSM 16690
KEGG pathway ern00600
Organism: Enterobacter roggenkampii DSM 16690 (Prokaryotes > Bacteria > Enterobacteria > Enterobacter)
The steps and any description are KEGG's general ones. This genome's genes are matched to them by orthology.
Class: Metabolism > Lipid metabolism

Reactions:
Digalactosylceramide => Galactosylceramide. Digalactosylceramide + H2O <=> Galactosylceramide + D-Galactose (R04019, EC 3.2.1.22). Catalysed by alpha-galactosidase: BFV67_21750.
Lactosylceramide => Glucosylceramide. Lactosylceramide + H2O <=> Glucosylceramide + D-Galactose (R03355, EC 3.2.1.23). Catalysed by beta-galactosidase: lacZ (BFV67_04825).
Gangliotriaosylceramide-II3 sulfate => Lactosylceramide sulfate. Gangliotriaosylceramide-II3 sulfate + H2O <=> Lactosylceramide sulfate + N-Acetyl-D-galactosamine (R12963, EC 3.2.1.52). Catalysed by hexosaminidase: BFV67_02425.
Globoside => alpha-D-Galactosyl-(1->4)-beta-D-galactosyl-(1->4)-beta-D-glucosyl-(1<->1)-ceramide. alpha-D-Galactosyl-(1->4)-beta-D-galactosyl-(1->4)-beta-D-glucosyl-(1<->1)-ceramide + N-Acetyl-D-galactosamine <=> Globoside + H2O (R04184, EC 3.2.1.52). Catalysed by hexosaminidase: BFV67_02425.
alpha-D-Galactosyl-(1->4)-beta-D-galactosyl-(1->4)-beta-D-glucosyl-(1<->1)-ceramide => Lactosylceramide. alpha-D-Galactosyl-(1->4)-beta-D-galactosyl-(1->4)-beta-D-glucosyl-(1<->1)-ceramide + H2O <=> D-Galactose + Lactosylceramide (R03618, EC 3.2.1.22). Catalysed by alpha-galactosidase: BFV67_21750.
N-Acetyl-D-galactosaminyl-(N-acetylneuraminyl)-D-galactosyl-D-glucosylceramide => GM3. N-Acetyl-D-galactosaminyl-(N-acetylneuraminyl)-D-galactosyl-D-glucosylceramide + H2O <=> GM3 + N-Acetyl-D-galactosamine (R04586, EC 3.2.1.52). Catalysed by hexosaminidase: BFV67_02425.
GA2 => Lactosylceramide. GA2 + H2O <=> Lactosylceramide + N-Acetyl-D-galactosamine (R03492, EC 3.2.1.52). Catalysed by hexosaminidase: BFV67_02425.
